Path2Models BMID000000141553: Methane metabolism
Organism: Thioalkalivibrio sp. (strain K90mix)
24 reactions and 46 genes.
The model assigns no subsystems; reactions are grouped by the KEGG pathway of their KEGG reaction, so a group may be only a fragment of its pathway. Arrows are two-way because the pipeline did not curate directions.

1. D-fructose-1,6-bisphosphate D-glyceraldehyde-3-phosphate-lyase (glycerone-phosphate-forming) (MNXR2184_i), EC 4.1.2.13
   D-fructofuranose 1,6-bisphosphate(4-) <-> D-glyceraldehyde 3-phosphate + glycerone phosphate  (intracellular)
   Genes: TK90_1149 or TK90_2386 or MetaCyc_GH8D_1181_MONOMER or MetaCyc_GH8D_2439_MONOMER

2. ATP:D-fructose-6-phosphate 1-phosphotransferase (MNXR39694_i), EC 2.7.1.11
   H(+) + D-fructofuranose 1,6-bisphosphate(4-) + ADP <-> ATP + beta-D-fructofuranose 6-phosphate(2-)  (intracellular)
   Genes: TK90_0054 or TK90_0085 or TK90_0084 or MetaCyc_GH8D_54_MONOMER or MetaCyc_GH8D_85_MONOMER

3. D-Fructose-1,6-bisphosphate 1-phosphohydrolase (MNXR39683_i), EC 3.1.3.11
   H2O + D-fructofuranose 1,6-bisphosphate(4-) <-> beta-D-fructofuranose 6-phosphate(2-) + phosphate  (intracellular)
   Genes: TK90_0084 or TK90_0054 or TK90_0085 or MetaCyc_GH8D_84_MONOMER

4. (S)-malate:NAD+ oxidoreductase (MNXR3464_i), EC 1.1.1.299, 1.1.1.37, 1.1.1.38
   H(+) + NADH(2-) + oxaloacetate <-> NAD(+) + (S)-malate  (intracellular)
   Genes: TK90_2377 or MetaCyc_GH8D_2430_MONOMER

5. 3-Phospho-D-glycerate:NAD+ 2-oxidoreductase (MNXR4184_i), EC 1.1.1.95
   H(+) + NADH(2-) + 3-phospho-hydroxypyruvate <-> 3-phospho-D-glycerate + NAD(+)  (intracellular)
   Genes: TK90_1206 or MetaCyc_GH8D_1239_MONOMER

6. 2-Phospho-D-glycerate 2,3-phosphomutase (MNXR4195_i), EC 5.4.2.1, 5.4.2.4
   3-phospho-D-glycerate <-> 2-phospho-D-glycerate  (intracellular)
   Genes: TK90_0133 or TK90_2250 or MetaCyc_GH8D_931_MONOMER or MetaCyc_GH8D_1491_MONOMER or MetaCyc_GH8D_2302_MONOMER or MetaCyc_GH8D_133_MONOMER

7. 2-phospho-D-glycerate hydro-lyase (phosphoenolpyruvate-forming) (MNXR1898_i), EC 4.2.1.11
   H2O + phosphoenolpyruvate <-> 2-phospho-D-glycerate  (intracellular)
   Genes: TK90_1470 or MetaCyc_GH8D_1508_MONOMER

8. D-Glycerate:NAD+ 2-oxidoreductase (MNXR2769_i), EC 1.1.1.26, 1.1.1.29, 1.1.1.79, 1.1.1.81
   H(+) + NADH(2-) + 3-hydroxypyruvate <-> D-glycerate + NAD(+)  (intracellular)
   Genes: TK90_0895

9. methanol:NAD+ oxidoreductase (MNXR640_i), EC 1.1.1.244
   H(+) + NADH(2-) + formaldehyde <-> methanol + NAD(+)  (intracellular)
   Genes: TK90_2075

10. Methanol:oxygen oxidereductase (MNXR10335_i), EC 1.1.3.13
   hydrogen peroxide + formaldehyde <-> methanol + dioxygen  (intracellular)
   Genes: TK90_2075

11. methanol:ferricytochrome-c oxidoreductase (MNXR14745_i), EC 1.1.2.7
   2 H(+) + 2 ferrocytochrome c + formaldehyde <-> methanol + 2 ferricytochrome c  (intracellular)
   Genes: TK90_2075

12. 3-Phosphoserine:2-oxoglutarate aminotransferase (MNXR32268_i), EC 2.6.1.52
   2-oxoglutarate + O-phospho-L-serine <-> 3-phospho-hydroxypyruvate + L-glutamate  (intracellular)
   Genes: TK90_1205 or MetaCyc_GH8D_1238_MONOMER

13. phosphate:oxaloacetate carboxy-lyase (adding phosphate;phosphoenolpyruvate-forming) (MNXR4381_i), EC 4.1.1.31
   H(+) + oxaloacetate + phosphate <-> CO(2) + H2O + phosphoenolpyruvate  (intracellular)
   Genes: TK90_2121

14. pyruvate:ferredoxin 2-oxidoreductase (CoA-acetylating) (MNXR56605_i), EC 1.2.7.-, 1.2.7.1
   H(+) + CO(2) + reduced ferredoxin + acetyl-CoA(4-) <-> CoA + oxidized ferredoxin + pyruvate  (intracellular)
   Genes: TK90_0351 or TK90_0352 or TK90_0353 or TK90_0550

15. ATP:pyruvate,water phosphotransferase (MNXR4414_i), EC 2.7.9.2
   H2O + pyruvate + ATP <-> 2 H(+) + AMP + phosphoenolpyruvate + phosphate  (intracellular)
   Genes: TK90_2428 or TK90_1642 or TK90_2387 or MetaCyc_GH8D_2481_MONOMER

16. Coenzyme B:coenzyme M:methanophenazine oxidoreductase (MNXR36055_i), EC 1.8.98.1
   methanophenazine + coenzyme M + Coenzyme B <-> CoM-S-S-CoB(4-) + dihydromethanophenazine  (intracellular)
   Genes: TK90_0632 or TK90_0633 or TK90_0634 or TK90_0636 or TK90_0637

17. O-phospho-L-serine phosphohydrolase (MNXR4486_i), EC 3.1.3.2, 3.1.3.26, 3.1.3.3, 3.1.3.8
   H2O + O-phospho-L-serine <-> L-serine + phosphate  (intracellular)

18. L-Serine:glyoxylate aminotransferase (MNXR5465_i), EC 2.6.1.45
   L-serine + glyoxylate <-> glycine + 3-hydroxypyruvate  (intracellular)
   Genes: TK90_1895 or TK90_1887

19. 5,10-Methylenetetrahydrofolate:glycine hydroxymethyltransferase (MNXR2619_i), EC 2.1.2.1
   (6R)-5,10-methylenetetrahydrofolate + H2O + glycine <-> L-serine + (6S)-5,6,7,8-tetrahydrofolate  (intracellular)
   Genes: TK90_1887 or TK90_1720 or MetaCyc_GH8D_1932_MONOMER

20. 5,10-methylenetetrahydromethanopterin:glycine hydroxymethyltransferase (MNXR18595_i), EC 2.1.2.-, 2.1.2.1
   H2O + glycine + 5,10-methylenetetrahydromethanopterin(3-) <-> L-serine + 5,6,7,8-tetrahydromethanopterin(3-)  (intracellular)
   Genes: TK90_1887

21. acetyl-CoA:phosphate acetyltransferase (MNXR4502_i), EC 2.3.1.8
   CoA + acetyl phosphate(2-) <-> acetyl-CoA(4-) + phosphate  (intracellular)

22. Acetate:CoA ligase (AMP-forming) (MNXR453_i), EC 6.2.1.1
   diphosphate(3-) + AMP + acetyl-CoA(4-) <-> CoA + acetate + ATP  (intracellular)
   Genes: TK90_1868 or MetaCyc_GH8D_1913_MONOMER

23. ATP:acetate phosphotransferase (MNXR390_i), EC 2.7.2.1, 2.7.2.15
   acetyl phosphate(2-) + ADP <-> acetate + ATP  (intracellular)

24. S-(hydroxymethyl)glutathione synthase (MNXR2064_i), EC 4.4.1.22
   formaldehyde + glutathione <-> S-(hydroxymethyl)glutathione(1-)  (intracellular)

Genes: TK90_1149, TK90_2386, MetaCyc_GH8D_1181_MONOMER, MetaCyc_GH8D_2439_MONOMER, TK90_1470, MetaCyc_GH8D_1508_MONOMER, TK90_0133, TK90_2250, MetaCyc_GH8D_931_MONOMER, MetaCyc_GH8D_1491_MONOMER, MetaCyc_GH8D_2302_MONOMER, MetaCyc_GH8D_133_MONOMER, TK90_0054, TK90_0085, TK90_0084, MetaCyc_GH8D_54_MONOMER, MetaCyc_GH8D_85_MONOMER, MetaCyc_GH8D_84_MONOMER, TK90_1868, MetaCyc_GH8D_1913_MONOMER, TK90_2377, MetaCyc_GH8D_2430_MONOMER, TK90_1895, TK90_1887, TK90_1206, MetaCyc_GH8D_1239_MONOMER, TK90_0895, TK90_1205, MetaCyc_GH8D_1238_MONOMER, TK90_1720, MetaCyc_GH8D_1932_MONOMER, TK90_2121, TK90_2428, TK90_1642, TK90_2387, MetaCyc_GH8D_2481_MONOMER, TK90_0632, TK90_0633, TK90_0634, TK90_0636, TK90_0637, TK90_2075, TK90_0351, TK90_0352, TK90_0353, TK90_0550